Organism: Absicoccus porci. Proteins placed by automatic annotation (unreviewed entries).

Sub-pathway: (R)-pantoate from 3-methyl-2-oxobutanoate
Step 2 of 2: 2-dehydropantoate 2-reductase (EC 1.1.1.169). Genes: EDX97_00500 (A0A3N0I2D1)
  (R)-pantoate + NADP(+) = 2-dehydropantoate + NADPH + H(+) [RHEA:16233]

Pathway: (R)-pantothenate biosynthesis (cofactor biosynthesis) in Absicoccus porci.
